DTTP biosynthesis in Streptomyces olivochromogenes

Class: Pyrimidine metabolism. Proteins placed by automatic annotation (unreviewed entries).

Member: thymidylate synthase (FAD) (EC 2.1.1.148). Genes: thyX (SO3561_02954, A0A250VBJ5)
  dUMP + (6R)-5,10-methylene-5,6,7,8-tetrahydrofolate + NADPH + H(+) = dTMP + (6S)-5,6,7,8-tetrahydrofolate + NADP(+) [RHEA:29043]
